DTDP-L-rhamnose biosynthesis in Paramagnetospirillum caucaseum

Class: Carbohydrate biosynthesis. Proteins placed by automatic annotation (unreviewed entries).

Member: dTDP-4-dehydrorhamnose 3,5-epimerase (EC 5.1.3.13). Genes: H261_14960 (M2Z426)
  dTDP-4-dehydro-6-deoxy-alpha-D-glucose = dTDP-4-dehydro-beta-L-rhamnose [RHEA:16969]
Member: dTDP-4-dehydrorhamnose reductase (EC 1.1.1.133). Genes: H261_07913 (M3ADG2)
  dTDP-beta-L-rhamnose + NADP(+) = dTDP-4-dehydro-beta-L-rhamnose + NADPH + H(+) [RHEA:21796]
